LPS core biosynthesis in Roseivivax halodurans JCM 10272

Class: Bacterial outer membrane biogenesis. Proteins placed by automatic annotation (unreviewed entries).

Member: lipid IVA 3-deoxy-D-manno-octulosonic acid transferase (EC 2.4.99.12). Genes: OCH239_02515 (X7EH73), OCH239_07520 (X7EIT2)
  lipid IVA (E. coli) + CMP-3-deoxy-beta-D-manno-octulosonate = alpha-Kdo-(2->6)-lipid IVA (E. coli) + CMP + H(+) [RHEA:28066]
